Organism: Afipia felis. Proteins placed by automatic annotation (unreviewed entries).

Sub-pathway: pyridoxine 5'-phosphate from D-erythrose 4-phosphate
Step 4 of 5: 4-hydroxythreonine-4-phosphate dehydrogenase (EC 1.1.1.262). Genes: pdxA1 (BN961_01674, A0A090MLC6)
  4-(phosphooxy)-L-threonine + NAD(+) = 3-amino-2-oxopropyl phosphate + CO2 + NADH [RHEA:32275]
Step 5 of 5: pyridoxine 5'-phosphate synthase (EC 2.6.99.2). Genes: pdxJ (BN961_01177, A0A090MQ45)
  3-amino-2-oxopropyl phosphate + 1-deoxy-D-xylulose 5-phosphate = pyridoxine 5'-phosphate + phosphate + 2 H2O + H(+) [RHEA:15265]

Pathway: pyridoxine 5'-phosphate biosynthesis (cofactor biosynthesis) in Afipia felis.
